Organism: Homo sapiens
Modification: phosphorylation
Evidence: text mining, prediction, high-throughput screens or automatic expansion of pathway diagrams; not curated as such by hand; the effect may be indirect

Proteins and sites reported downstream:
1. ZYX: Ser142 [PhosphoNetworks]; Ser150 [PhosphoNetworks]; Thr159 [PhosphoNetworks]

Upstream protein: CLK4
Protein name: Dual specificity protein kinase CLK4